Organism: Gemmobacter megaterium. Proteins placed by automatic annotation (unreviewed entries).

Sub-pathway: L-glutamate 5-semialdehyde from L-glutamate
Step 1 of 2: glutamate 5-kinase (EC 2.7.2.11). Genes: proB (SAMN05421774_102624, A0A1N7MEG3)
  L-glutamate + ATP = L-glutamyl 5-phosphate + ADP [RHEA:14877]
Step 2 of 2: glutamate-5-semialdehyde dehydrogenase (EC 1.2.1.41). Genes: proA (SAMN05421774_102738, A0A1N7MJI1)
  L-glutamate 5-semialdehyde + phosphate + NADP(+) = L-glutamyl 5-phosphate + NADPH + H(+) [RHEA:19541]

Sub-pathway: L-proline from L-glutamate 5-semialdehyde
Step 1 of 1: pyrroline-5-carboxylate reductase (EC 1.5.1.2). Genes: proC (SAMN05421774_107168, A0A1N7Q709)
  L-proline + NAD(+) = (S)-1-pyrroline-5-carboxylate + NADH + 2 H(+) [RHEA:14105]
  L-proline + NADP(+) = (S)-1-pyrroline-5-carboxylate + NADPH + 2 H(+) [RHEA:14109]

Pathway: L-proline biosynthesis (amino-acid biosynthesis) in Gemmobacter megaterium.
